Protein export - Staphylococcus auricularis
KEGG pathway saul03060
Organism: Staphylococcus auricularis (Prokaryotes > Bacteria > Bacilli > Staphylococcus)
Derived from the reference map by orthology, which does not show that the pathway is active here.
Class: Genetic Information Processing > Folding, sorting and degradation

Genes:
- secY (I6G39_02990): preprotein translocase subunit SecY [K03076]
- secY2 (I6G39_10620): accessory Sec system protein translocase subunit SecY2 [K03076]
- secE (I6G39_01740): preprotein translocase subunit SecE [K03073]
- secG (I6G39_08885): preprotein translocase subunit SecG [K03075]
- secDF (I6G39_05410): protein translocase subunit SecDF [K12257]
- yajC (I6G39_05405): preprotein translocase subunit YajC [K03210]
- yidC (I6G39_02240): membrane protein insertase YidC [K03217]
- yidC (I6G39_03545): membrane protein insertase YidC [K03217]
- secA (I6G39_09020): preprotein translocase subunit SecA [K03070; EC 7.4.2.8]
- secA2 (I6G39_10600): accessory Sec system translocase SecA2 [K03070; EC 7.4.2.8]
- ffh (I6G39_07230): signal recognition particle protein [K03106; EC 3.6.5.4]
- ffs (I6G39_01350): signal recognition particle sRNA large type [K01983]
- ftsY (I6G39_07240): signal recognition particle-docking protein FtsY [K03110]
- tatA (I6G39_00175): twin-arginine translocase TatA/TatE family subunit [K03116]
- tatC (I6G39_00180): twin-arginine translocase subunit TatC [K03118]
- lepB (I6G39_06460): signal peptidase I [K03100; EC 3.4.21.89]
- lepB (I6G39_08410): signal peptidase I [K03100; EC 3.4.21.89]
- lepB (I6G39_08415): signal peptidase I [K03100; EC 3.4.21.89]
- lspA (I6G39_07435): signal peptidase II [K03101; EC 3.4.23.36]
